One subsystem of Gut microbiome atlas model msp_0515, a genome-scale metabolic model of unclassified Clostridium (metagenomic species pangenome msp_0515): 12 reactions.
The model file names no subsystems; reactions are grouped by the subsystem or pathway that their identifiers have in BiGG, VMH, KEGG or MetaCyc, so a group may be only a fragment of its pathway.

- 2-Oxoglutarate + L-Tyrosine <-> L-Glutamate + p-hydroxyphenylpyruvate in the cytosol. L-Tyrosine:2-oxoglutarate aminotransferase (EC 2.6.1.1, 2.6.1.1, 2.6.1.9, 2.6.1.5, 2.6.1.57, 2.6.1.9), no gene assigned.
- Chorismate -> Pyruvate + 4-Hydroxybenzoate in the cytosol. chorismate pyruvate-lyase (4-hydroxybenzoate-forming) (EC 4.1.3.40), no gene assigned.
- 4-Hydroxybenzoate + Farnesylfarnesylgeraniol -> PPi + 3-Octaprenyl-4-hydroxybenzoate in the cytosol. Hydroxybenzoate octaprenyltransferase (EC 2.5.1.-), no gene assigned.
- H+ + 3-Octaprenyl-4-hydroxybenzoate -> CO2 + 2-Octaprenylphenol in the cytosol. Octaprenyl-hydroxybenzoate decarboxylase (EC 4.1.1.-), no gene assigned.
- S-Adenosyl-L-methionine + 2-Octaprenyl-6-methoxy-1,4-benzoquinone -> S-Adenosyl-homocysteine + H+ + 2-Octaprenyl-3-methyl-6-methoxy-1,4-benzoquinone in the cytosol. rxn03397 (EC 2.1.1.-), no gene assigned.
- 1-4-Dihydroxy-2-naphthoate + Phytyl diphosphate -> CO2 + PPi + H+ + Demethylphylloquinone in the cytosol. rxn04673 (EC 2.5.1.-), no gene assigned.
- S-Adenosyl-L-methionine + Demethylphylloquinone -> S-Adenosyl-homocysteine + H+ + Vitamin K1 in the cytosol. rxn04674 (EC 2.1.1.-), no gene assigned.
- S-Adenosyl-L-methionine + H+ + 2dmmq7 -> S-Adenosyl-homocysteine + mql7 in the cytosol. s-adenosylmethione:2-demethylmenaquinol methyltransferase (EC 2.1.1.-), no gene assigned.
- CO2 + 2-Polyprenylphenol <-> H+ + 4-Hydroxy-3-polyprenylbenzoate in the cytosol. rxn11642 (EC 4.1.1.-), no gene assigned.
- 2-Oxoglutarate + H+ + Isochorismate -> CO2 + 2-Succinyl-5-enolpyruvyl-6-hydroxy-3-cyclohexene-1-carboxylate in the cytosol. 2-succinyl-5-enolpyruvyl-6-hydroxy-3-cyclohexene-1-carboxylate (EC 2.2.1.9), no gene assigned.
- 2-Succinyl-5-enolpyruvyl-6-hydroxy-3-cyclohexene-1-carboxylate -> Pyruvate + SHCHC in the cytosol. 2-succinyl-6-hydroxy-2,4-cyclohexadiene-1-carboxylate synthase (EC 4.2.99.20), no gene assigned.
- SHCHC -> H2O + Succinylbenzoate in the cytosol. O-succinylbenzoate-CoA synthase (EC 4.2.1.-, 4.2.1.113), no gene assigned.

Subsystem: Ubiquinone and other terpenoid-quinone biosynthesis